EMBL GEMs Mycobacterium interjectum type strain ATCC 51457, a genome-scale metabolic model of Mycobacterium interjectum type strain ATCC 51457: subsystems with one or two reactions
The model file names no subsystems; reactions are grouped by the subsystem or pathway that their identifiers have in BiGG, VMH, KEGG or MetaCyc, so a group may be only a fragment of its pathway.

Aromatic Acid Breakdown
1. HPA permease (3HOXPACt2pp)
   H+ [periplasm] + 3 Hydroxyphenylacetic acid [periplasm] -> H+ [cytosol] + 3 Hydroxyphenylacetic acid [cytosol]
   Genes: WP_066914447.1
2. HPA monooxygenase (3HPAOX), EC 1.14.14.9
   H+ + Nicotinamide adenine dinucleotide - reduced + O2 + 3 Hydroxyphenylacetic acid -> H2O + Nicotinamide adenine dinucleotide + 3-4-Dihydroxyphenylacetate  (cytosol)

Benzoate degradation
1. 3-oxoadipyl-CoA thiolase (3OXCOAT), EC 2.3.1.174
   Coenzyme A + 3-Oxoadipyl-CoA -> Acetyl-CoA + Succinyl-CoA  (cytosol)
   Genes: WP_066913888.1 or WP_066914595.1 or WP_066915168.1 or WP_066916080.1

Urea cycle and metabolism of amino groups
1. 4-Aminobutyraldehyde:NAD+ oxidoreductase (4ABUTD), EC 1.2.1.3
   4-Aminobutanal + H2O + Nicotinamide adenine dinucleotide phosphate -> 4-Aminobutanoate + 2 H+ + Nicotinamide adenine dinucleotide phosphate - reduced  (cytosol)
   Genes: WP_066917681.1

Aminosugars metabolism
1. Phosphoacetylglucosamine mutase (ACGAMPM), EC 5.4.2.3
   N-Acetyl-D-glucosamine 6-phosphate <-> N-Acetyl-D-glucosamine 1-phosphate  (cytosol)
   Genes: WP_066907616.1

Vitamins & Cofactor Biosynthesis
1. [acyl-carrier-protein] phosphodiesterase (ACPpds), EC 3.1.4.14
   Acyl carrier protein + H2O -> Apoprotein + H+ + Pantetheine 4'-phosphate  (cytosol)
   Genes: WP_066917149.1

Propanoate metabolism
1. Acetyl-CoA synthase (propionate) (ACS2), EC 6.2.1.17
   ATP + Coenzyme A + Propionate (n-C3:0) -> AMP + Propanoyl-CoA + Diphosphate  (cytosol)
   Genes: WP_066908463.1 or WP_066916611.1 or WP_066917575.1 or WP_084454501.1
2. Propionyl-CoA carboxylase (PPCOAC), EC 6.4.1.3
   ATP + Bicarbonate + Propanoyl-CoA -> ADP + H+ + (S)-Methylmalonyl-CoA + Phosphate  (cytosol)
   Genes: (WP_066908095.1 and WP_066915427.1) or (WP_066913550.1 and WP_066914305.1) or (WP_066914308.1 and WP_066915429.1) or (WP_066915427.1 and WP_066915429.1)

Nucleotide Metabolism
1. Adenylate kinase (Inorganic triphosphate) (ADK2), EC 2.7.4.3
   AMP + Inorganic triphosphate <-> ADP + Diphosphate  (cytosol)
   Genes: WP_066907486.1
2. CTP synthase  NH3 (CTPS1), EC 6.3.4.2
   ATP + Ammonium + UTP -> ADP + CTP + 2 H+ + Phosphate  (cytosol)
   Genes: WP_066911447.1

Purine synthesis
1. Adenosine kinase (ADNK3)
   Adenosine + GTP -> AMP + GDP + H+  (cytosol)
   Genes: WP_066913421.1
2. Adenosine kinase (ADNK4)
   Adenosine + DGTP -> AMP + DGDP + H+  (cytosol)
   Genes: WP_066913421.1

Transport of unknown mechanism
1. Acetamide transport, extracellular (ADtr)
   Acetamide [extracellular space] <-> Acetamide [cytosol]

Thiamine metabolism
1. 4 amino 5 hydroxymethyl 2 methylpyrimidine synthetase (AHMMPS)
   5-amino-1-(5-phospho-D-ribosyl)imidazole + 2 H+ -> 4-Amino-5-hydroxymethyl-2-methylpyrimidine + Glycolaldehyde + Phosphate  (cytosol)
   Genes: WP_066917633.1
2. Thiaminase (TMN), EC 3.5.99.2
   H2O + Thiamin -> 4-Amino-5-hydroxymethyl-2-methylpyrimidine + 4-Methyl-5-(2-hydroxyethyl)-thiazole + H+  (cytosol)

IMP Biosynthesis
1. Phosphoribosylaminoimidazole carboxylase (AIRCr), EC 4.1.1.21
   5-amino-1-(5-phospho-D-ribosyl)imidazole + CO2 <-> 5-amino-1-(5-phospho-D-ribosyl)imidazole-4-carboxylate + H+  (cytosol)
   Genes: (WP_066908120.1 and WP_084453902.1) or (WP_066908193.1 and WP_084453902.1)

Glycerolipid metabolism
1. Alcohol dehydrogenase  glycerol  NADP (ALCD19y), EC 1.1.1.72
   D-Glyceraldehyde + H+ + Nicotinamide adenine dinucleotide phosphate - reduced -> Glycerol + Nicotinamide adenine dinucleotide phosphate  (cytosol)
   Genes: WP_066911896.1 or WP_066912998.1 or WP_066916100.1
2. D-Glyceraldehyde dehydrogenase (GLYALDDr), EC 1.2.1.3
   D-Glyceraldehyde + H2O + Nicotinamide adenine dinucleotide -> (R)-Glycerate + 2 H+ + Nicotinamide adenine dinucleotide - reduced  (cytosol)
   Genes: WP_066917418.1 or WP_066917681.1

Ubiquinone Biosynthesis
1. S-adenosylmethione:2-demthylmenaquinone methyltransferase (menaquinone 8) (AMMQT8)
   2-Demethylmenaquinone 8 + S-Adenosyl-L-methionine + H+ -> S-Adenosyl-L-homocysteine + Menaquinol 8  (cytosol)
   Genes: WP_066906987.1

Glycine, serine and threonine metabolism
1. Betaine-aldehyde dehydrogenase (BETALDHx), EC 1.2.1.8
   Betaine aldehyde + H2O + Nicotinamide adenine dinucleotide -> Glycine betaine + 2 H+ + Nicotinamide adenine dinucleotide - reduced  (cytosol)
   Genes: WP_066913936.1 or WP_066917547.1
2. Glycine-cleavage complex (GCCa), EC 1.4.4.2
   Glycine + H+ + Lipoylprotein -> CO2 + S Aminomethyldihydrolipoylprotein  (cytosol)
   Genes: WP_066912550.1

Alternate Carbon and Nitrogen source, Amines and Polyamines Metabolism
1. Betaine-aldehyde dehydrogenase (BETALDHy), EC 1.2.1.8
   Betaine aldehyde + H2O + Nicotinamide adenine dinucleotide phosphate -> Glycine betaine + 2 H+ + Nicotinamide adenine dinucleotide phosphate - reduced  (cytosol)
   Genes: WP_066917547.1
2. CHOLINE-SULFATASE-RXN (CHOLSH), EC 3.1.6.6
   H2O + Choline sulfate -> Choline + H+ + Sulfate  (cytosol)
   Genes: WP_066907375.1

Butanoate metabolism
1. R R  butanediol dehydrogenase (BTDD_RR), EC 1.1.1.4
   Nicotinamide adenine dinucleotide + R R 2 3 Butanediol <-> H+ + Nicotinamide adenine dinucleotide - reduced + R Acetoin  (cytosol)
   Genes: WP_066907443.1 or WP_066917235.1
2. HCO3 equilibration reaction (HCO3E), EC 4.2.1.1
   CO2 + H2O <-> H+ + Bicarbonate  (cytosol)
   Genes: WP_066914716.1 or WP_066916486.1 or WP_096866072.1 (can also be spontaneous)

Glycerolipid Synthesis
1. CDAPPA HP (CDAPPA_HP), EC 3.6.1.26
   H2O + CDP-Diacylglycerol Hp specific -> CMP + 2 H+ + Phosphatidic acid Hp specific  (cytosol)
2. DASYN HP (DASYN_HP), EC 2.7.7.41
   CTP + H+ + Phosphatidic acid Hp specific <-> Diphosphate + CDP-Diacylglycerol Hp specific  (cytosol)
   Genes: WP_066911926.1

Cellulose Metabolism
1. Celluase (CELASE2)
   2 H2O + Cellulose (n=6 repeating units) -> 3 Cellobiose  (cytosol)
2. Cellobiose phosphorylase (CEPA), EC 2.4.1.20
   Phosphate + Cellobiose <-> D-Glucose 1-phosphate + D-Glucose  (cytosol)

Methanogenesis
1. CODH2r
   H2O + 2 Ferredoxin (oxidized) 2[4Fe-4S] + Carbon monoxide -> CO2 + 2 H+ + 2 Ferredoxin (reduced) 2[4Fe-4S]  (cytosol)
   Genes: WP_066917565.1 and WP_066917566.1 and WP_066917567.1

Putative Transporters
1. Cyanate transport via proton symport (CYNTt2)
   Cyanate [extracellular space] + H+ [extracellular space] -> Cyanate [cytosol] + H+ [cytosol]
2. D-glucarate transport via proton symport, reversible (GLCRt2r)
   D-Glucarate [extracellular space] + H+ [extracellular space] <-> D-Glucarate [cytosol] + H+ [cytosol]

Pyrimidine metabolism
1. DCTP deaminase (DCTPD2), EC 3.5.4.13
   CTP + H+ + H2O -> Ammonium + UTP  (cytosol)
   Genes: WP_066917519.1

Secondary transporters
1. 2-dehydro-3-deoxy-D-gluconate transport via proton symport, reversible (DDGLCNt2r)
   2-Dehydro-3-deoxy-D-gluconate [extracellular space] + H+ [extracellular space] <-> 2-Dehydro-3-deoxy-D-gluconate [cytosol] + H+ [cytosol]
2. D sorbitol transport in via proton symport (SBTt2)
   H+ [extracellular space] + D-Sorbitol [extracellular space] -> H+ [cytosol] + D-Sorbitol [cytosol]

Folate biosynthesis
1. Dihydroneopterin aldolase (DHNPA_1)
   Dihydroneopterin -> Glycolaldehyde + 2 Amino 4 hydroxy 6 hydroxymethyl 7 8 dihydropteridine  (cytosol)

UTP/CTP de novo Synthesis
1. DHORD3, EC 1.3.3.1
   (S)-Dihydroorotate + Menaquinone 6 <-> Orotate + Menaquinol 6  (cytosol)
   Genes: WP_096866145.1

Methane metabolism
1. Formate dehydrogenase (FDH), EC 1.2.1.2
   Formate + Nicotinamide adenine dinucleotide -> CO2 + Nicotinamide adenine dinucleotide - reduced  (cytosol)

Wood Ljungadhl Pathway
1. Formate Dehydrogenase(Ferredoxin dependent) (FDH7)
   CO2 + H+ + Ferredoxin (reduced form 4:2) -> Formate + Ferredoxin (oxidized form 4:2)  (cytosol)
   Genes: WP_084454123.1

Respiratory chain
1. FRDO, EC 1.18.1.2
   Nicotinamide adenine dinucleotide phosphate + Reduced ferredoxin <-> H+ + Nicotinamide adenine dinucleotide phosphate - reduced + Oxidized ferredoxin  (cytosol)
   Genes: WP_066914204.1 and WP_096866292.1

One carbon pool by folate
1. Glycine cleavage complex (GCCb), EC 2.1.2.10
   5,6,7,8-Tetrahydrofolate + S Aminomethyldihydrolipoylprotein -> 5,10-Methylenetetrahydrofolate + Ammonium + Dihydrolipolprotein  (cytosol)
   Genes: WP_066913435.1

Glucan Metabolism
1. Glucan hydrolysis by beta-1,4- and beta-1,3 glucosidase (GLS)
   3 H2O + Beta-1,3/1,4-glucan (Barley, n=4, Glc beta1->3,4 Glc) -> 4 D-Glucose  (cytosol)
   Genes: WP_066917390.1
2. Glucan hydrolysis by beta-1,4- and beta-1,3 glucosidase (GLS2)
   5 H2O + Beta-1,3/1,4-glucan (Barley, n=6, Glc beta1->3,4 Glc) -> 6 D-Glucose  (cytosol)
   Genes: WP_066917390.1

Calvin cycle/Pentose phosphate pathway
1. Glyoxalase I; Ni-dependent (GLYOX_1), EC 4.4.1.5
   (R)-S-Lactoylglutathione <-> Reduced glutathione + Methylglyoxal  (cytosol)
   Genes: WP_066906951.1

Glutathione metabolism
1. Glutathione peridoxase (GTHPi), EC 1.11.1.9
   2 Reduced glutathione + Hydrogen peroxide -> Oxidized glutathione + 2 H2O  (cytosol)
   Genes: WP_066917069.1

Terpenoid backbone biosynthesis
1. Hydroxymethylglutaryl-CoA lyase (HMGL), EC 4.1.3.4
   Hydroxymethylglutaryl CoA -> Acetoacetate + Acetyl-CoA  (cytosol)
   Genes: WP_066908745.1

Glycine, serine, alanine, and threonine metabolism
1. HSDx, EC 1.1.1.3
   L-Homoserine + Nicotinamide adenine dinucleotide <-> L-Aspartate 4-semialdehyde + H+ + Nicotinamide adenine dinucleotide - reduced  (cytosol)
   Genes: WP_066914689.1
2. L-allo-Threonine Aldolase (THRA2i), EC 4.1.2.5
   L-Allo-threonine -> Acetaldehyde + Glycine  (cytosol)

Laminarine Metabolism
1. Laminaribiase (LMN2)
   H2O + Laminaribiose -> 2 D-Glucose  (cytosol)
   Genes: WP_066917390.1

Fructose and mannose metabolism
1. Mannose 1 phosphate guanylyltransferase (MAN1PT), EC 2.7.7.13
   GTP + H+ + D-Mannose 1-phosphate -> GDP-D-mannose + Diphosphate  (cytosol)
   Genes: WP_066917764.1
2. D sorbitol dehydrogenase  D fructose producing (SBTD_D2), EC 1.1.1.15
   Nicotinamide adenine dinucleotide + D-Sorbitol -> D-Fructose + H+ + Nicotinamide adenine dinucleotide - reduced  (cytosol)
   Genes: WP_066917235.1

Inositol phosphate metabolism
1. Myo Inositol 1 phosphate synthase (MI1PS), EC 5.5.1.4
   D-Glucose 6-phosphate -> 1D-myo-Inositol 1-phosphate  (cytosol)
   Genes: WP_066917097.1

1 2 Propanediol Catabolism
1. Methylmalonate-semialdehyde dehydrogenase (propanol) (MMSAD2), EC 1.2.1.87
   Coenzyme A + Nicotinamide adenine dinucleotide + Propanal <-> H+ + Nicotinamide adenine dinucleotide - reduced + Propanoyl-CoA  (cytosol)
   Genes: WP_066907509.1

Inositol Metabolism
1. Methylmalonate-semialdehyde dehydrogenase (malonic semialdehyde) (MMSAD3), EC 1.2.1.27
   Coenzyme A + Malonate semialdehyde + Nicotinamide adenine dinucleotide -> Acetyl-CoA + CO2 + Nicotinamide adenine dinucleotide - reduced  (cytosol)
   Genes: WP_066907509.1

Sugar Metabolism
1. MOTS
   Maltoheptaose -> Maltooligosyltrehalose  (cytosol)
   Genes: WP_066910909.1
2. MOTH
   H2O + Maltooligosyltrehalose -> Maltopentaose + Trehalose  (cytosol)

Nicotinate and nicotinamide metabolism
1. NAPRTase (NAPRT), EC 2.4.2.11
   H+ + Nicotinate + 5-Phospho-alpha-D-ribose 1-diphosphate -> Nicotinate D-ribonucleotide + Diphosphate  (cytosol)
   Genes: WP_066914655.1

Channel-type facilitator
1. Nitrite transport, extracellular (NARK)
   Nitrite [cytosol] -> Nitrite [extracellular space]
   Genes: WP_066913654.1 or WP_096866235.1

Purine metabolism
1. Nucleoside diphosphate kinase  ATPIDP (NDPK9), EC 2.7.4.6
   ATP + IDP -> ADP + ITP  (cytosol)
   Genes: WP_066914194.1

Other
1. Ammomnium proton dissociation (NH3c)
   H+ + Ammonia <-> Ammonium  (cytosol)
   Genes: none (spontaneous)

Biomass and maintenance functions
1. Nucleoside-triphosphatase (ATP) (NTP1), EC 3.6.4.9
   ATP + H2O -> ADP + H+ + Phosphate  (cytosol)
   Genes: WP_066917549.1 or WP_084454744.1
2. ATP maintenance requirement (ATPM), EC 3.6.1.15, 3.6.1.3, 3.6.1.5
   ATP + H2O -> ADP + H+ + Phosphate  (cytosol)
   Genes: none (spontaneous)

Nitrite metabolism
1. NTRARz
   Nitrate + Reduced thioredoxin -> H2O + Nitrite + Oxidized thioredoxin  (cytosol)
   Genes: WP_066912660.1

Gluconeogenesis
1. Pyruvate dehydrogenase (lipoamide) (PDHa), EC 1.2.4.1
   H+ + Pyruvate + Lipoamide -> CO2 + S-Acetyldihydrolipoamide  (cytosol)
   Genes: WP_066917684.1 or (WP_066914298.1 and WP_066914299.1)
2. Pyruvate dehydrogenase (dihydrolipoamide) reversible (PDHbr), EC 2.3.1.12
   Coenzyme A + S-Acetyldihydrolipoamide <-> Acetyl-CoA + Dihydrolipoamide  (cytosol)
   Genes: WP_066914296.1

Phenylalanine metabolism
1. L-Phenylalanine carboxy-lyase (PHYCBOXL), EC 4.1.1.53
   H+ + L-Phenylalanine -> CO2 + Phenethylamine  (cytosol)
   Genes: WP_066910413.1
2. Phenethylamine oxidase (PEAMNO), EC 1.4.3.6
   H2O + O2 + Phenethylamine -> Hydrogen peroxide + Ammonium + Phenylacetaldehyde  (cytosol)

Respiration
1. Polyphosphate kinase (PPK2r)
   ATP + Diphosphate -> ADP + Inorganic triphosphate  (cytosol)
   Genes: WP_066912054.1 or WP_096866103.1
2. Polyphosphate kinase (PPKr)
   ATP + Phosphate -> ADP + Diphosphate  (cytosol)
   Genes: WP_066912054.1

CoA Biosynthesis
1. 4'-Phosphopantothenate:L-cysteine ligase (PPNCL3), EC 6.3.2.5
   D-4'-Phosphopantothenate + ATP + L-Cysteine -> N-((R)-4-Phosphopantothenoyl)-L-cysteine + AMP + H+ + Diphosphate  (cytosol)
   Genes: WP_066910472.1

Nucleotides and nucleic acids
1. Phosphoribosylformylglycinamidine synthase (PRFGS_1), EC 6.3.5.3
   ATP + N2-Formyl-N1-(5-phospho-D-ribosyl)glycinamide + L-Glutamine + H2O -> ADP + 2-(Formamido)-N1-(5-phospho-D-ribosyl)acetamidine + L-Glutamate + 2 H+ + Phosphate  (cytosol)
2. Uricase (URIC), EC 1.7.3.3
   2 H2O + O2 + Urate -> Allantoin + CO2 + Hydrogen peroxide  (cytosol)

Vitamin B6 metabolism
1. Pyridoxine oxidase (PYDXNO), EC 1.4.3.5
   O2 + Pyridoxine -> Hydrogen peroxide + Pyridoxal  (cytosol)
   Genes: WP_066915558.1 or WP_066916193.1

Pyridoxine Metabolism
1. Pyridoxal oxidase (PYDXO), EC 1.4.3.5
   2 Hydrogen peroxide + Pyridoxamine -> 2 H2O + Ammonium + 0.5 O2 + Pyridoxal  (cytosol)
   Genes: WP_066915558.1 or WP_066916193.1

Nucleotides
1. Sulfate adenylyltransferase (SADT), EC 2.7.7.4
   ATP + H+ + Sulfate -> Adenosine 5'-phosphosulfate + Diphosphate  (cytosol)
   Genes: WP_066915006.1 or (WP_066914713.1 and WP_066914714.1)

Cofactor Metabolism
1. SHCHCS
   Isochorismate + Succinic semialdehyde -> 2-Succinyl-6-hydroxy-2,4-cyclohexadiene-1-carboxylate + Pyruvate  (cytosol)
   Genes: WP_066907035.1
2. SHCHF2
   Fe2+ + Sirohydrochlorin 2 -> 2 H+ + Siroheme  (cytosol)
   Genes: WP_066909640.1

Cofactor and Prosthetic Group Metabolism
1. Hydrogen peroxide reductase (thioredoxin) (THIORDXi), EC 1.11.1.16
   Hydrogen peroxide + Reduced thioredoxin -> 2 H2O + Oxidized thioredoxin  (cytosol)
   Genes: WP_066917069.1 or (WP_066910732.1 and WP_066914352.1) or (WP_066914352.1 and WP_066914704.1) or (WP_066914352.1 and WP_066917039.1)

Tryptophan metabolism
1. Tryptophan transaminase (TRPTA), EC 2.6.1.27
   2-Oxoglutarate + L-Tryptophan <-> L-Glutamate + Indolepyruvate  (cytosol)
   Genes: WP_066914717.1

UREA CYCLE
1. Urease (UREA), EC 3.5.1.5
   2 H+ + H2O + Urea -> CO2 + 2 Ammonium  (cytosol)
   Genes: WP_066912577.1 and WP_066912579.1 and WP_066912581.1

Aromatic Compounds Degradation, Toluene Pathway
1. Toluene monooxygenase  pWW0 (XMO), EC 1.14.13, 1.14.13.
   H+ + Nicotinamide adenine dinucleotide - reduced + O2 + Toluene -> H2O + Nicotinamide adenine dinucleotide + Benzyl alcohol  (cytosol)
   Genes: WP_066917554.1 and WP_096866049.1

Xylan Metabolism
1. Exo-xylosidase (XYLOS2)
   2 H2O + Xylotriose <-> 3 D-Xylose  (cytosol)
   Genes: WP_066917390.1
2. Exo-xylosidase (XYLOS3)
   H2O + Xylobiose <-> 2 D-Xylose  (cytosol)
   Genes: WP_066917390.1